Organism: Amborella trichopoda
Source: MapMan bin assignment (PLAZA 5.0)

Genes assigned to this bin (2):
- ATR0752G038
- ATR0820G114

MapMan bin: RNA processing > RNA 3'-end processing > mRNA polyadenylation > Cleavage Factor II (CF-IIm) complex > component Pcf11
Identifier: 16.3.1.5.2
Parent bin: RNA processing > RNA 3'-end processing > mRNA polyadenylation > Cleavage Factor II (CF-IIm) complex
